Organism: Allorhodopirellula solitaria. Proteins placed by automatic annotation (unreviewed entries).

Sub-pathway: IMP from 5-formamido-1-(5-phospho-D-ribosyl)imidazole-4-carboxamide
Step 1 of 1: IMP cyclohydrolase (EC 3.5.4.10); phosphoribosylaminoimidazolecarboxamide formyltransferase (EC 2.1.2.3). Genes: purH (CA85_28560, A0A5C5XS18)
  IMP + H2O = 5-formamido-1-(5-phospho-D-ribosyl)imidazole-4-carboxamide [RHEA:18445]
  (6R)-10-formyltetrahydrofolate + 5-amino-1-(5-phospho-beta-D-ribosyl)imidazole-4-carboxamide = 5-formamido-1-(5-phospho-D-ribosyl)imidazole-4-carboxamide + (6S)-5,6,7,8-tetrahydrofolate [RHEA:22192]

Sub-pathway: N(1)-(5-phospho-D-ribosyl)glycinamide from 5-phospho-alpha-D-ribose 1-diphosphate
Step 1 of 2: amidophosphoribosyltransferase (EC 2.4.2.14). Genes: purF (CA85_25080, A0A5C5XU44)
  5-phospho-beta-D-ribosylamine + L-glutamate + diphosphate = 5-phospho-alpha-D-ribose 1-diphosphate + L-glutamine + H2O [RHEA:14905]
Step 2 of 2: phosphoribosylamine--glycine ligase (EC 6.3.4.13). Genes: purD (CA85_45730, A0A5C5WZU6)
  5-phospho-beta-D-ribosylamine + glycine + ATP = N(1)-(5-phospho-beta-D-ribosyl)glycinamide + ADP + phosphate + H(+) [RHEA:17453]

Sub-pathway: N(2)-formyl-N(1)-(5-phospho-D-ribosyl)glycinamide from N(1)-(5-phospho-D-ribosyl)glycinamide (10-formyl THF route)
Step 1 of 1: phosphoribosylglycinamide formyltransferase 1 (EC 2.1.2.2). Genes: purN (CA85_37970, A0A5C5XP30)
  N(1)-(5-phospho-beta-D-ribosyl)glycinamide + (6R)-10-formyltetrahydrofolate = N(2)-formyl-N(1)-(5-phospho-beta-D-ribosyl)glycinamide + (6S)-5,6,7,8-tetrahydrofolate + H(+) [RHEA:15053]

Sub-pathway: 5-amino-1-(5-phospho-D-ribosyl)imidazole from N(2)-formyl-N(1)-(5-phospho-D-ribosyl)glycinamide
Step 1 of 2: phosphoribosylformylglycinamidine synthase (EC 6.3.5.3). Genes: purL (CA85_21580, A0A5C5XX84)
  N(2)-formyl-N(1)-(5-phospho-beta-D-ribosyl)glycinamide + L-glutamine + ATP + H2O = 2-formamido-N(1)-(5-O-phospho-beta-D-ribosyl)acetamidine + L-glutamate + ADP + phosphate + H(+) [RHEA:17129]
Step 2 of 2: phosphoribosylformylglycinamidine cyclo-ligase (EC 6.3.3.1). Genes: purM (CA85_31040, A0A5C5XT61)
  2-formamido-N(1)-(5-O-phospho-beta-D-ribosyl)acetamidine + ATP = 5-amino-1-(5-phospho-beta-D-ribosyl)imidazole + ADP + phosphate + H(+) [RHEA:23032]

Sub-pathway: 5-amino-1-(5-phospho-D-ribosyl)imidazole-4-carboxylate from 5-amino-1-(5-phospho-D-ribosyl)imidazole (N5-CAIR route)
Step 1 of 2: 5-(carboxyamino)imidazole ribonucleotide synthase (EC 6.3.4.18). Genes: purK (CA85_35620, A0A5C5XNM7)
  5-amino-1-(5-phospho-beta-D-ribosyl)imidazole + hydrogencarbonate + ATP = 5-carboxyamino-1-(5-phospho-D-ribosyl)imidazole + ADP + phosphate + 2 H(+) [RHEA:19317]
Step 2 of 2: 5-(carboxyamino)imidazole ribonucleotide mutase (EC 5.4.99.18). Genes: purE (CA85_35610, A0A5C5XNK2)
  5-carboxyamino-1-(5-phospho-D-ribosyl)imidazole + H(+) = 5-amino-1-(5-phospho-D-ribosyl)imidazole-4-carboxylate [RHEA:13193]

Sub-pathway: 5-amino-1-(5-phospho-D-ribosyl)imidazole-4-carboxamide from 5-amino-1-(5-phospho-D-ribosyl)imidazole-4-carboxylate
Step 1 of 2: phosphoribosylaminoimidazolesuccinocarboxamide synthase (EC 6.3.2.6). Genes: purC (CA85_02680, A0A5C5YJD6)
  5-amino-1-(5-phospho-D-ribosyl)imidazole-4-carboxylate + L-aspartate + ATP = (2S)-2-[5-amino-1-(5-phospho-beta-D-ribosyl)imidazole-4-carboxamido]succinate + ADP + phosphate + 2 H(+) [RHEA:22628]
Step 2 of 2: adenylosuccinate lyase (EC 4.3.2.2). Genes: purB (CA85_00730, A0A5C5YIT7)
  N(6)-(1,2-dicarboxyethyl)-AMP = fumarate + AMP [RHEA:16853]
  (2S)-2-[5-amino-1-(5-phospho-beta-D-ribosyl)imidazole-4-carboxamido]succinate = 5-amino-1-(5-phospho-beta-D-ribosyl)imidazole-4-carboxamide + fumarate [RHEA:23920]

Pathway: IMP biosynthesis via de novo pathway (purine metabolism) in Allorhodopirellula solitaria.
